Cellular responses to mechanical stimuli

Organism: Schizosaccharomyces pombe
Source: Reactome R-SPO-9855142; GO: cellular response to mechanical stimulus (GO:0071260)

Inferred computationally, by protein orthology, from the curated human pathway; names of forms and residue numbers follow that pathway's proteins.

References, PMID: 36603156, 34312536, 36368521, 30026699, 33422128, 34245936, 37615786, 37595342, 24965068, 38433863, 37863105, 35300215, 32550039

Parent pathway: Cellular responses to stimuli
Contains the pathways:
- Response of endothelial cells to shear stress

Genes (sub-pathways included) (14): SPAC6B12.03c, bit61, ccr1, cgs1, ksg1, pck1, pck2, pka1, pop3, sck1, sck2, sin1, ste20, tor2